EMBL GEMs Olleya marilimosa CAM030: Amino acids and related molecules
Organism: Olleya marilimosa CAM030
11 reactions and 7 genes.
The model file names no subsystems; reactions are grouped by the subsystem or pathway that their identifiers have in BiGG, VMH, KEGG or MetaCyc, so a group may be only a fragment of its pathway.

reaction | equation | compartment | EC | gene rule | PMID
DHAD3: Dihydroxy acid dehydratase  2 3 dihydroxy 3 methylpentanoate | (R)-2,3-Dihydroxy-3-methylpentanoate => H2O + R 2 Oxo 3 methylpentanoate | cytosol | - | - | -
ILEDHr: Isoleucine dehydrogenase | H2O + L-Isoleucine + NAD+ <=> H+ + NADH + Ammonium + R 2 Oxo 3 methylpentanoate | cytosol | 1.4.1.20, 1.4.1.9 | M890_RS0107065 [WP_028282862_1] | -
IG3PS_1: Imidazole glycerol 3 phosphate synthase | L-Glutamine + 5-[(5-phospho-1-deoxyribulos-1-ylamino)methylideneamino]-1-(5-phosphoribosyl)imidazole-4-carboxamide => 5-Amino-1-(5-Phospho-D-ribosyl)imidazole-4-carboxamide + D-erythro-1-(Imidazol-4-yl)glycerol 3-phosphate + L-Glutamate + 2 H+ | cytosol | 2.4.2.-, 4.1.3.-, 4.3.2. | hisF [WP_028282100_1] | -
IZPN_1: Imidazolonepropionase | H2O + 4-Imidazolone-5-propanoate => N-Formimidoyl-L-glutamate | cytosol | 3.5.2, 3.5.2.7 | hutI [WP_028282015_1] | -
MMSDHir: Methylmalonate semialdehyde dehydrogenase  acylating | CoA + NAD+ + S Methylmalonate semialdehyde => CO2 + NADH + Propanoyl-CoA | cytosol | - | - | -
OCBT_1: Ornithine carbamoyltransferase | Carbamoyl phosphate + L Ornithine <=> L-Citrulline + H+ + Phosphate | cytosol | 2.1.3.3 | M890_RS0105535 [WP_028282580_1] | -
PRAMPC_1: Phosphoribosyl AMP cyclohydrolase | H+ + H2O + 1-(5-Phosphoribosyl)-AMP => 1-(5-Phosphoribosyl)-5-[(5-phosphoribosylamino)methylideneamino]imidazole-4-carboxamide | cytosol | 3.5.4.19 | hisIE [WP_028282101_1] | -
SHSL3: O succinylhomoserine lyase  methanethiol | O-Succinyl-L-homoserine + Methanethiol => H+ + L-Methionine + Succinate | cytosol | 4.2.99.9 | - | -
METSR_S2: L methionine S oxide reductase  H2O2 | Hydrogen peroxide + L-Methionine => H2O + L Methionine S oxide | cytosol | - | msrA [WP_028282265_1] | -
METSR_S1: L methionine S oxide reductase  trdrd | Reduced thioredoxin + L Methionine S oxide => H2O + L-Methionine + Oxidized thioredoxin | cytosol | 1.8.4.13, 1.8.4.14 | msrA [WP_028282265_1] | -
TRPAS1: Tryptophanase  L cysteine | L-Cysteine + H2O => H+ + Hydrogen sulfide + Ammonium + Pyruvate | cytosol | 4.4.1.1, 4.4.1.28, 4.4.1.8 | M890_RS0113190 [WP_028283990_1] | -

Genes: hisF, M890_RS0107065, hutI, msrA, M890_RS0105535, hisIE, M890_RS0113190